Organism: Kribbella antiqua. Proteins placed by automatic annotation (unreviewed entries).

Sub-pathway: 2-oxobutanoate from L-threonine
Step 1 of 1: threonine ammonia-lyase (EC 4.3.1.19). Genes: ilvA (EV646_105450, A0A4V2S4E2)
  L-threonine = 2-oxobutanoate + NH4(+) [RHEA:22108]

Sub-pathway: 2-oxobutanoate from pyruvate
Step 1 of 3: (R)-citramalate synthase (EC 2.3.3.21). Genes: EV646_11098 (A0A4R2INU4)
  pyruvate + acetyl-CoA + H2O = (3R)-citramalate + CoA + H(+) [RHEA:19045]

Sub-pathway: L-isoleucine from 2-oxobutanoate
Step 1 of 4: acetolactate synthase (EC 2.2.1.6). Genes: EV646_110110 (A0A4R2IIM1), EV646_110109 (A0A4R2IJF6)
  2 pyruvate + H(+) = (2S)-2-acetolactate + CO2 [RHEA:25249]
Step 2 of 4: ketol-acid reductoisomerase (NADP(+)) (EC 1.1.1.86); ketol-acid reductoisomerase [NAD(P)(+)] (EC 1.1.1.383). Genes: ilvC (EV646_110108, A0A4R2INV4)
  (2R)-2,3-dihydroxy-3-methylbutanoate + NADP(+) = (2S)-2-acetolactate + NADPH + H(+) [RHEA:22068]
  (2R,3R)-2,3-dihydroxy-3-methylpentanoate + NADP(+) = (S)-2-ethyl-2-hydroxy-3-oxobutanoate + NADPH + H(+) [RHEA:13493]
Step 3 of 4: dihydroxy-acid dehydratase (EC 4.2.1.9). Genes: ilvD (EV646_110117, A0A4R2IHQ6), ilvD (EV646_101869, A0A4R2J145)
  (2R)-2,3-dihydroxy-3-methylbutanoate = 3-methyl-2-oxobutanoate + H2O [RHEA:24809]
  (2R,3R)-2,3-dihydroxy-3-methylpentanoate = (S)-3-methyl-2-oxopentanoate + H2O [RHEA:27694]
Step 4 of 4: branched-chain-amino-acid transaminase (EC 2.6.1.42). Genes: EV646_110102 (A0A4R2IKH7)
  L-leucine + 2-oxoglutarate = 4-methyl-2-oxopentanoate + L-glutamate [RHEA:18321]
  L-valine + 2-oxoglutarate = 3-methyl-2-oxobutanoate + L-glutamate [RHEA:24813]
  L-isoleucine + 2-oxoglutarate = (S)-3-methyl-2-oxopentanoate + L-glutamate [RHEA:24801]
Step 4 of 4: branched-chain-amino-acid transaminase (EC 2.6.1.42). Genes: EV646_108206 (A0A4R2IKR0)
  L-isoleucine + 2-oxoglutarate = (S)-3-methyl-2-oxopentanoate + L-glutamate [RHEA:24801]
  L-leucine + 2-oxoglutarate = 4-methyl-2-oxopentanoate + L-glutamate [RHEA:18321]
  L-valine + 2-oxoglutarate = 3-methyl-2-oxobutanoate + L-glutamate [RHEA:24813]

Not placed at a step:
Other members. Genes: EV646_102495 (A0A4R2IXA0)

Pathway: L-isoleucine biosynthesis (amino-acid biosynthesis) in Kribbella antiqua.
